Organism: Xylanibacillus composti. Proteins placed by automatic annotation (unreviewed entries).

Sub-pathway: NH(3) and pyruvate from L-alanine
Step 1 of 1: alanine dehydrogenase (EC 1.4.1.1). Genes: ald (XYCOK13_22330, A0A8J4M278)
  L-alanine + NAD(+) + H2O = pyruvate + NH4(+) + NADH + H(+) [RHEA:18405]

Pathway: L-alanine degradation via dehydrogenase pathway (amino-acid degradation) in Xylanibacillus composti.
